D-Glutamine and D-glutamate metabolism in unclassified Oscillibacter (metagenomic species pangenome msp_1143)
Subsystem of Gut microbiome atlas model msp_1143, a genome-scale metabolic model of unclassified Oscillibacter (metagenomic species pangenome msp_1143). It holds 3 reactions.
The model file names no subsystems; reactions are grouped by the subsystem or pathway that their identifiers have in BiGG, VMH, KEGG or MetaCyc, so a group may be only a fragment of its pathway.

reaction | equation | compartment | EC | gene rule | PMID
L-Glutamate racemase | L-Glutamate <=> D-Glutamate | cytosol | 5.1.1.3 | - | -
UDP-N-acetylmuramoyl-L-alanine:D-glutamate ligase(ADP-forming) | ATP + D-Glutamate + UDP-N-acetylmuramoyl-L-alanine => ADP + Phosphate + H+ + UDP-N-acetylmuramoyl-L-alanyl-D-glutamate | cytosol | 6.3.2.9 | - | -
UDP-N-acetylmuramate:L-alanine ligase (ADP-forming) | ATP + L-Alanine + UDP-MurNAc => ADP + Phosphate + H+ + UDP-N-acetylmuramoyl-L-alanine | cytosol | 6.3.2.8 | - | -